# Nicotinate and nicotinamide metabolism - Rhodobacter xanthinilyticus
KEGG pathway rhp00760
Organism: Rhodobacter xanthinilyticus (Prokaryotes > Bacteria > Alphaproteobacteria > Rhodobacter)
The steps and any description are KEGG's general ones. This genome's genes are matched to them by orthology.
Class: Metabolism > Metabolism of cofactors and vitamins

[NAD biosynthesis, aspartate => quinolinate => NAD (module M00115, complete in this genome)]
Step 1: L-Aspartate => Iminoaspartate. L-Aspartate + Oxygen <=> Iminoaspartate + Hydrogen peroxide (R00481, EC 1.4.3.16). Catalysed by L-aspartate oxidase: LPB142_01145.
Step 2: Iminoaspartate => Quinolinate. Quinolinate + 2 H2O + Orthophosphate <=> Iminoaspartate + Glycerone phosphate (R04292, EC 2.5.1.72). Catalysed by quinolinate synthase: LPB142_01140.
Step 3: Quinolinate => Nicotinate D-ribonucleotide. Nicotinate D-ribonucleotide + Diphosphate + CO2 <=> Quinolinate + 5-Phospho-alpha-D-ribose 1-diphosphate (R03348, EC 2.4.2.19). Catalysed by nicotinate-nucleotide pyrophosphorylase (carboxylating): LPB142_01150.
Step 4: Nicotinate D-ribonucleotide <=> Deamino-NAD+. ATP + Nicotinate D-ribonucleotide <=> Diphosphate + Deamino-NAD+ (R03005, EC 2.7.7.18). Catalysed by nicotinate-nucleotide adenylyltransferase: LPB142_11745.
Step 5: Deamino-NAD+ => NAD+. ATP + Deamino-NAD+ + Ammonia <=> AMP + Diphosphate + NAD+ (R00189, EC 6.3.1.5). Catalysed by NAD+ synthase: LPB142_04510.

[Further reactions]
- Succinate semialdehyde => Succinate. Succinate semialdehyde + NAD+ + H2O <=> Succinate + NADH + H+ (R00713, EC 1.2.1.16). Catalysed by succinate-semialdehyde dehydrogenase / glutarate-semialdehyde dehydrogenase: gabD (LPB142_15115).
- Succinate semialdehyde => Succinate. Succinate semialdehyde + NADP+ + H2O <=> Succinate + NADPH + H+ (R00714, EC 1.2.1.16, 1.2.1.79). Catalysed by succinate-semialdehyde dehydrogenase / glutarate-semialdehyde dehydrogenase: gabD.
- Nicotinate D-ribonucleotide <=> Nicotinate. Nicotinate D-ribonucleotide + Diphosphate + ADP + Orthophosphate <=> Nicotinate + 5-Phospho-alpha-D-ribose 1-diphosphate + ATP + H2O + H+ (R01724, EC 6.3.4.21). Catalysed by nicotinate phosphoribosyltransferase: LPB142_14440.
- Nicotinate D-ribonucleotide => Nicotinate D-ribonucleoside. Nicotinate D-ribonucleotide + H2O <=> Nicotinate D-ribonucleoside + Orthophosphate (R03346, EC 3.1.3.5). Catalysed by 5'/3'-nucleotidase: LPB142_06560; 5'-nucleotidase / UDP-sugar diphosphatase: LPB142_11650.
- Nicotinate D-ribonucleoside <=> Nicotinate. Nicotinate D-ribonucleoside + Orthophosphate <=> Nicotinate + alpha-D-Ribose 1-phosphate + H+ (R02295, EC 2.4.2.1). Catalysed by purine-nucleoside phosphorylase: LPB142_14580.
- Deamino-NAD+ => Nicotinate D-ribonucleotide. Deamino-NAD+ + H2O <=> AMP + Nicotinate D-ribonucleotide (R03004, EC 3.6.1.22, 3.6.1.9). Catalysed by NAD+ diphosphatase: LPB142_14780; nucleoside triphosphate diphosphatase: LPB142_09645.
- Nicotinamide => Nicotinate. Nicotinamide + H2O <=> Nicotinate + Ammonia (R01268, EC 3.5.1.19). Catalysed by nicotinamidase/pyrazinamidase: LPB142_14435.
- NAD+ => Nicotinamide D-ribonucleotide. NAD+ + H2O <=> AMP + Nicotinamide D-ribonucleotide (R00103, EC 3.6.1.22, 3.6.1.9). Catalysed by NAD+ diphosphatase: LPB142_14780; nucleoside triphosphate diphosphatase: LPB142_09645.
- Nicotinamide D-ribonucleotide <=> NAD+. ATP + Nicotinamide D-ribonucleotide <=> Diphosphate + NAD+ (R00137, EC 2.7.7.18). Catalysed by nicotinate-nucleotide adenylyltransferase: LPB142_11745.
- NAD+ => NADP+. ATP + NAD+ <=> ADP + NADP+ (R00104, EC 2.7.1.23). Catalysed by NAD+ kinase: LPB142_03675.
- NAD+ => Nicotinamide. NAD+ + Histone N6-acetyl-L-lysine + H2O <=> Nicotinamide + Histone-L-lysine + O-Acetyl-ADP-ribose + H+ (R10633, EC 2.3.1.286). Catalysed by NAD-dependent protein deacetylase/lipoamidase: LPB142_03095.
- NAD+ => Nicotinamide. NAD+ + Protein N6-acetyl-L-lysine + H2O <=> Nicotinamide + Protein lysine + O-Acetyl-ADP-ribose + H+ (R10634, EC 2.3.1.286). Catalysed by NAD-dependent protein deacetylase/lipoamidase: LPB142_03095.
- NAD+ <=> NADP+. NADPH + NAD+ + H+ <=> NADP+ + NADH + H+ (R13176, EC 7.1.1.1). Catalysed by proton-translocating NAD(P)+ transhydrogenase subunit alpha: LPB142_05910; proton-translocating NAD(P)+ transhydrogenase subunit beta: pntB (LPB142_05915).
- Nicotinamide D-ribonucleotide => Nicotinate D-ribonucleotide. Nicotinamide D-ribonucleotide + H2O <=> Nicotinate D-ribonucleotide + Ammonia (R02322, EC 3.5.1.42). Catalysed by nicotinamide-nucleotide amidase: LPB142_09565.
- Nicotinamide D-ribonucleotide => Nicotinamide-beta-riboside. Nicotinamide D-ribonucleotide + H2O <=> Nicotinamide-beta-riboside + Orthophosphate (R02323, EC 3.1.3.5). Catalysed by 5'/3'-nucleotidase: LPB142_06560; 5'-nucleotidase / UDP-sugar diphosphatase: LPB142_11650.
- Nicotinamide-beta-riboside <=> Nicotinamide. Nicotinamide-beta-riboside + Orthophosphate <=> Nicotinamide + alpha-D-Ribose 1-phosphate (R02294, EC 2.4.2.1). Catalysed by purine-nucleoside phosphorylase: LPB142_14580.

[Compounds on the reference map, across all species]
NAD+; NADP+; Pyruvate; Succinate; L-Aspartate; Glycerone phosphate; Fumarate; Nicotinamide; Propanoate; Succinate semialdehyde; Nicotinate; 4-Aminobutanoate; Nicotinamide D-ribonucleotide; Nicotine; Deamino-NAD+; 2,3-Dimethylmaleate; 6-Hydroxynicotinate; (S)-6-Hydroxynicotine; 2,5-Dihydroxypyridine; Nicotinate D-ribonucleotide; 6-Hydroxypseudooxynicotine; Maleic acid; Maleamate; Methylitaconate; 1-Methylnicotinamide; 2-Methyleneglutarate; (R)-6-Hydroxynicotine; 2,6-Dihydroxypyridine; Nicotinamide-beta-riboside; 2,3,6-Trihydroxypyridine; (2R,3S)-2,3-Dimethylmalate; Quinolinate; 6-Oxo-1,4,5,6-tetrahydronicotinate; Nicotinurate; Iminoaspartate; Nicotinate D-ribonucleoside; N1-Methyl-2-pyridone-5-carboxamide; N1-Methyl-4-pyridone-5-carboxamide; 1-Methylpyrrolinium; 2,6-Dihydroxynicotinate; 2,6-Dihydroxypseudooxynicotine; 4-Methylaminobutyrate; 2,6-Dihydroxy-N-methylmyosmine; Blue pigment; 2-Formylglutarate; (R)-Nicotine; (S)-2-(Hydroxymethyl)glutarate; N-Formylmaleamic acid; 4-Oxo-1-(3-pyridyl)-1-butanone; 3-Succinoylpyridine; 6-Hydroxy-3-succinoylpyridine; Pseudooxynicotine; 3,3'-Bipyridine-2,2',5,5',6,6'-hexol; 5-(N-Methyl-4,5-dihydro-1H-pyrrol-2-yl)pyridin-2-ol; N-Methylmyosmine

[Modules complete in this genome]
- NAD biosynthesis, aspartate => quinolinate => NAD (M00115)

[Related pathways]
- Citrate cycle (TCA cycle); Alanine, aspartate and glutamate metabolism; Tryptophan metabolism; Pyruvate metabolism; C5-Branched dibasic acid metabolism
